Organism: Paracoccus isoporae. Proteins placed by automatic annotation (unreviewed entries).

Sub-pathway: adenosylcobalamin from cob(II)yrinate a,c-diamide
Step 2 of 7: corrinoid adenosyltransferase (EC 2.5.1.17). Genes: SAMN05421538_104279 (A0A1G7AZF6)
  2 cob(II)yrinate a,c diamide + reduced [electron-transfer flavoprotein] + 2 ATP = 2 adenosylcob(III)yrinate a,c-diamide + 2 triphosphate + oxidized [electron-transfer flavoprotein] + 3 H(+) [RHEA:11528]
  2 cob(II)alamin + reduced [electron-transfer flavoprotein] + 2 ATP = 2 adenosylcob(III)alamin + 2 triphosphate + oxidized [electron-transfer flavoprotein] + 3 H(+) [RHEA:28671]

Pathway: adenosylcobalamin biosynthesis (cofactor biosynthesis) in Paracoccus isoporae.
